Dihydrolipoyl dehydrogenase, mitochondrial (Dihydrolipoyl dehydrogenase, DLD, UniProt F1N206)

Organism: Bos taurus
EC: 1.8.1.4

Reactions catalysed
Dihydrolipoate + NAD => (R)-lipoic acid + NADH
Protein N6-(dihydrolipoyl)lysine + NAD <=> Protein N6-(lipoyl)lysine + NADH + Hydrogen Ion